Oryzalexin A-F biosynthesis

Organism: Oryza australiensis
Source: Plant Reactome R-OAU-1119371; GO: diterpene phytoalexin biosynthetic process (GO:0051502)

Inferred computationally, by protein orthology, from the curated rice pathway; names of forms and residue numbers follow that pathway's proteins.

Parent pathway: Secondary metabolism

Steps:

1. ent-sandaracopimaradiene synthase
Equation: ent-copalyl diphosphate -> ent-sandaracopimaradiene + PPi
Takes place in: plastid stroma
Enzyme or catalyst: Homologues of ent-sandaracopimaradiene synthase (LOC_OS12G30824.1), carbon-oxygen lyase activity, acting on phosphates (EC 4.2.3)
Where:
  ent-copalyl diphosphate = 5beta,9alpha,10alpha-labda-8(20),13-dien-15-yl diphosphate
  ent-sandaracopimaradiene = ent-sandaracopimara-8(14),15-diene
  Homologues of ent-sandaracopimaradiene synthase (LOC_OS12G30824.1) = any of AuLcomp42407_c0_seq2, AuLcomp83600_c0_seq1, AuLcomp83570_c0_seq1, AuLcomp42410_c0_seq1, AuLcomp42407_c0_seq1

Participating genes (5): AuLcomp42407_c0_seq1, AuLcomp42407_c0_seq2, AuLcomp42410_c0_seq1, AuLcomp83570_c0_seq1, AuLcomp83600_c0_seq1